Organism: Pseudocercospora musae. Proteins placed by automatic annotation (unreviewed entries).

Sub-pathway: CTP from cytidine
Step 1 of 3: uridine/cytidine kinase (EC 2.7.1.48). Genes: AC579_1866 (A0A139IBE3)
  cytidine + ATP = CMP + ADP + H(+) [RHEA:24674]
  uridine + ATP = UMP + ADP + H(+) [RHEA:16825]

Pathway: CTP biosynthesis via salvage pathway (pyrimidine metabolism) in Pseudocercospora musae.
